Organism: Trochodendron aralioides
Source: MapMan bin assignment (PLAZA 5.0)

Genes assigned to this bin (4):
TAR369G0188, TAR623G0526, TAR625G0726, TAR629G1644

MapMan bin: Multi-process regulation > circadian clock system > evening oscillator protein (TOC1)
Identifier: 27.1.3
Parent bin: Multi-process regulation > circadian clock system
